Pathway: Proteasome - Arthrobacter sunyaminii
KEGG pathway asun03050
Organism: Arthrobacter sunyaminii (Prokaryotes > Bacteria > Actinomycetota > Arthrobacter)
The steps and any description are KEGG's general ones. This genome's genes are matched to them by orthology.
Class: Genetic Information Processing > Folding, sorting and degradation

Genes
- arc (KG104_09450): proteasome ATPase [K13527]
- prcA (KG104_09430): proteasome subunit alpha [K03432; EC 3.4.25.1]
- prcB (KG104_09435): proteasome subunit beta [K03433; EC 3.4.25.1]
